# Protein modification > cysteine disulfide formation > chloroplast > protein disulfide isomerase (LQY1)

Organism: Triticum aestivum
Source: MapMan bin assignment (PLAZA 5.0)

Genes assigned to this bin (3):
- LOC123098048 (protein SPA, chloroplastic)
- LOC123092754 (protein SPA, chloroplastic)
- TraesCS4A03G0164800

Identifier: 18.12.2.2
Parent bin: Protein modification > cysteine disulfide formation > chloroplast
